Organism: Aliiroseovarius halocynthiae. Proteins placed by automatic annotation (unreviewed entries).

Member: glycine hydroxymethyltransferase (EC 2.1.2.1); D-alanine 2-hydroxymethyltransferase (EC 2.1.2.7). Genes: glyA (FIL88_09570, A0A545SR78)
  (6R)-5,10-methylene-5,6,7,8-tetrahydrofolate + glycine + H2O = (6S)-5,6,7,8-tetrahydrofolate + L-serine [RHEA:15481]
  (6R)-5,10-methylene-5,6,7,8-tetrahydrofolate + D-alanine + H2O = 2-methylserine + (6S)-5,6,7,8-tetrahydrofolate [RHEA:10064]
Member: methylenetetrahydrofolate reductase (NADH) (EC 1.5.1.54); methylenetetrahydrofolate reductase [NAD(P)H] (EC 1.5.1.20). Genes: metF (FIL88_14475, A0A545SMP3)
  (6S)-5-methyl-5,6,7,8-tetrahydrofolate + NAD(+) = (6R)-5,10-methylene-5,6,7,8-tetrahydrofolate + NADH + H(+) [RHEA:19821]
Member: formate--tetrahydrofolate ligase (EC 6.3.4.3). Genes: fhs (FIL88_04295, A0A545SV20)
  (6S)-5,6,7,8-tetrahydrofolate + formate + ATP = (6R)-10-formyltetrahydrofolate + ADP + phosphate [RHEA:20221]
Member: methylenetetrahydrofolate dehydrogenase (NADP(+)) (EC 1.5.1.5); methenyltetrahydrofolate cyclohydrolase (EC 3.5.4.9). Genes: folD (FIL88_04305, A0A545SV15), folD (FIL88_04300, A0A545SV44)
  (6R)-5,10-methylene-5,6,7,8-tetrahydrofolate + NADP(+) = (6R)-5,10-methenyltetrahydrofolate + NADPH [RHEA:22812]
  (6R)-5,10-methenyltetrahydrofolate + H2O = (6R)-10-formyltetrahydrofolate + H(+) [RHEA:23700]

Pathway: tetrahydrofolate interconversion (one-carbon metabolism) in Aliiroseovarius halocynthiae.
